# Protein modification > targeting peptide maturation > mitochondrion > preprotein processing peptidase (ICP55)

Organism: Brassica rapa
Source: MapMan bin assignment (PLAZA 5.0)

Genes assigned to this bin (2):
- BraA01t00803Z
- BraA08t35381Z

Identifier: 18.11.2.3
Parent bin: Protein modification > targeting peptide maturation > mitochondrion
